Organism: Spirodela polyrhiza
Source: MapMan bin assignment (PLAZA 5.0)

Genes assigned to this bin (1):
- Spipo4G0097400

MapMan bin: Cytoskeleton organisation > microfilament network > actin organisation > regulator protein (WALLIN)
Identifier: 20.2.3.3
Parent bin: Cytoskeleton organisation > microfilament network > actin organisation
